Pyridoxine 5'-phosphate biosynthesis in Rhodococcus wratislaviensis NBRC 100605

Class: Cofactor biosynthesis. Proteins placed by automatic annotation (unreviewed entries).

Sub-pathway: pyridoxine 5'-phosphate from D-erythrose 4-phosphate
Step 3 of 5: phosphoserine transaminase (EC 2.6.1.52). Genes: serC (RW1_032_00640, X0R6Q3)
  4-(phosphooxy)-L-threonine + 2-oxoglutarate = (R)-3-hydroxy-2-oxo-4-phosphooxybutanoate + L-glutamate [RHEA:16573]
  O-phospho-L-serine + 2-oxoglutarate = 3-phosphooxypyruvate + L-glutamate [RHEA:14329]
